Peptidoglycan biosynthesis in Streptococcus infantis ATCC 700779

Class: Cell wall biogenesis. Proteins placed by automatic annotation (unreviewed entries).

Member: tetrahydrofolate synthase (EC 6.3.2.17). Genes: folC (HMPREF9423_0139, E8JZ00), folC (HMPREF9423_1593, E8K280)
  (6S)-5,6,7,8-tetrahydrofolyl-(gamma-L-Glu)(n) + L-glutamate + ATP = (6S)-5,6,7,8-tetrahydrofolyl-(gamma-L-Glu)(n+1) + ADP + phosphate + H(+) [RHEA:10580]
Member: D-alanine--D-alanine ligase (EC 6.3.2.4). Genes: ddlA (HMPREF9423_1813, E8K2V0)
  2 D-alanine + ATP = D-alanyl-D-alanine + ADP + phosphate + H(+) [RHEA:11224]
Member: UDP-N-acetylmuramate dehydrogenase (EC 1.3.1.98). Genes: murB (HMPREF9423_0541, E8JZ78)
  UDP-N-acetyl-alpha-D-muramate + NADP(+) = UDP-N-acetyl-3-O-(1-carboxyvinyl)-alpha-D-glucosamine + NADPH + H(+) [RHEA:12248]
Member: glutamate racemase (EC 5.1.1.3). Genes: murI (HMPREF9423_0122, E8JY09)
  L-glutamate = D-glutamate [RHEA:12813]
Member: UDP-N-acetylmuramoyl-L-alanine--D-glutamate ligase (EC 6.3.2.9). Genes: murD (HMPREF9423_0395, E8JYM9)
  UDP-N-acetyl-alpha-D-muramoyl-L-alanine + D-glutamate + ATP = UDP-N-acetyl-alpha-D-muramoyl-L-alanyl-D-glutamate + ADP + phosphate + H(+) [RHEA:16429]
Member: UDP-N-acetylmuramoyl-L-alanyl-D-glutamate--L-lysine ligase (EC 6.3.2.7). Genes: murE (HMPREF9423_0439, E8JYS3)
  UDP-N-acetyl-alpha-D-muramoyl-L-alanyl-D-glutamate + L-lysine + ATP = UDP-N-acetyl-alpha-D-muramoyl-L-alanyl-gamma-D-glutamyl-L-lysine + ADP + phosphate + H(+) [RHEA:17969]
Member: UDP-N-acetylglucosamine 1-carboxyvinyltransferase (EC 2.5.1.7). Genes: murA (HMPREF9423_0110, E8JXZ7), murA (HMPREF9423_0968, E8K0F5)
  phosphoenolpyruvate + UDP-N-acetyl-alpha-D-glucosamine = UDP-N-acetyl-3-O-(1-carboxyvinyl)-alpha-D-glucosamine + phosphate [RHEA:18681]
Member: phospho-N-acetylmuramoyl-pentapeptide-transferase (EC 2.7.8.13). Genes: mraY (HMPREF9423_0160, E8JZ21)
  UDP-N-acetyl-alpha-D-muramoyl-L-alanyl-gamma-D-glutamyl-L-lysyl-D-alanyl-D-alanine + di-trans,octa-cis-undecaprenyl phosphate = Mur2Ac(oyl-L-Ala-gamma-D-Glu-L-Lys-D-Ala-D-Ala)-di-trans,octa-cis-undecaprenyl diphosphate + UMP [RHEA:21920]
Member: undecaprenyldiphospho-muramoylpentapeptide beta-N-acetylglucosaminyltransferase (EC 2.4.1.227). Genes: murG (HMPREF9423_0396, E8JYN0)
  Mur2Ac(oyl-L-Ala-gamma-D-Glu-L-Lys-D-Ala-D-Ala)-di-trans,octa-cis-undecaprenyl diphosphate + UDP-N-acetyl-alpha-D-glucosamine = beta-D-GlcNAc-(1->4)-Mur2Ac(oyl-L-Ala-gamma-D-Glu-L-Lys-D-Ala-D-Ala)-di-trans,octa-cis-undecaprenyl diphosphate + UDP + H(+) [RHEA:23192]
Member: UDP-N-acetylmuramate--L-alanine ligase (EC 6.3.2.8). Genes: murC (HMPREF9423_0446, E8JYT0)
  UDP-N-acetyl-alpha-D-muramate + L-alanine + ATP = UDP-N-acetyl-alpha-D-muramoyl-L-alanine + ADP + phosphate + H(+) [RHEA:23372]
Member: UDP-N-acetylmuramoyl-tripeptide--D-alanyl-D-alanine ligase (EC 6.3.2.10). Genes: murF (HMPREF9423_1814, E8K2V1)
  D-alanyl-D-alanine + UDP-N-acetyl-alpha-D-muramoyl-L-alanyl-gamma-D-glutamyl-meso-2,6-diaminopimelate + ATP = UDP-N-acetyl-alpha-D-muramoyl-L-alanyl-gamma-D-glutamyl-meso-2,6-diaminopimeloyl-D-alanyl-D-alanine + ADP + phosphate + H(+) [RHEA:28374]
  UDP-N-acetyl-alpha-D-muramoyl-L-alanyl-gamma-D-glutamyl-L-lysine + D-alanyl-D-alanine + ATP = UDP-N-acetyl-alpha-D-muramoyl-L-alanyl-gamma-D-glutamyl-L-lysyl-D-alanyl-D-alanine + ADP + phosphate + H(+) [RHEA:16085]
Member: lipid II isoglutaminyl synthase (glutamine-hydrolyzing) (EC 6.3.5.13); glutaminase (EC 3.5.1.2). Genes: cobQ (HMPREF9423_0459, E8JYU3)
  beta-D-GlcNAc-(1->4)-Mur2Ac(oyl-L-Ala-gamma-D-Glu-L-Lys-D-Ala-D-Ala)-di-trans,octa-cis-undecaprenyl diphosphate + L-glutamine + ATP + H2O = beta-D-GlcNAc-(1->4)-Mur2Ac(oyl-L-Ala-D-isoglutaminyl-L-Lys-D-Ala-D-Ala)-di-trans,octa-cis-undecaprenyl diphosphate + L-glutamate + ADP + phosphate + H(+) [RHEA:57928]
  L-glutamine + H2O = L-glutamate + NH4(+) [RHEA:15889]
Member: lipid II isoglutaminyl synthase (glutamine-hydrolyzing) (EC 6.3.5.13). Genes: murE2 (HMPREF9423_0460, E8JYU4)
  beta-D-GlcNAc-(1->4)-Mur2Ac(oyl-L-Ala-gamma-D-Glu-L-Lys-D-Ala-D-Ala)-di-trans,octa-cis-undecaprenyl diphosphate + L-glutamine + ATP + H2O = beta-D-GlcNAc-(1->4)-Mur2Ac(oyl-L-Ala-D-isoglutaminyl-L-Lys-D-Ala-D-Ala)-di-trans,octa-cis-undecaprenyl diphosphate + L-glutamate + ADP + phosphate + H(+) [RHEA:57928]
  beta-D-GlcNAc-(1->4)-Mur2Ac(oyl-L-Ala-gamma-D-O-P-Glu-L-Lys-D-Ala-D-Ala)-di-trans,octa-cis-undecaprenyl diphosphate + NH4(+) = beta-D-GlcNAc-(1->4)-Mur2Ac(oyl-L-Ala-D-isoglutaminyl-L-Lys-D-Ala-D-Ala)-di-trans,octa-cis-undecaprenyl diphosphate + phosphate + H(+) [RHEA:57932]
  beta-D-GlcNAc-(1->4)-Mur2Ac(oyl-L-Ala-gamma-D-Glu-L-Lys-D-Ala-D-Ala)-di-trans,octa-cis-undecaprenyl diphosphate + ATP = beta-D-GlcNAc-(1->4)-Mur2Ac(oyl-L-Ala-gamma-D-O-P-Glu-L-Lys-D-Ala-D-Ala)-di-trans,octa-cis-undecaprenyl diphosphate + ADP [RHEA:59488]
Other members. Genes: dacA (HMPREF9423_1024, E8K0L1)
